Peptidoglycan biosynthesis in Burkholderia thailandensis (strain E264 / ATCC 700388 / DSM 13276 / CIP 106301)
Subsystem of Path2Models BMID000000141841, a genome-scale metabolic model of Burkholderia thailandensis (strain E264 / ATCC 700388 / DSM 13276 / CIP 106301). It holds 15 reactions and 24 genes.
The model assigns no subsystems; reactions are grouped by the KEGG pathway of their KEGG reaction, so a group may be only a fragment of its pathway. Arrows are two-way because the pipeline did not curate directions.

reaction | equation | compartment | EC | gene rule | PMID
UDP-N-acetylmuramoyl-L-alanyl-D-glutamyl-meso-2,6-diaminoheptanedioate:D-alanyl-D-alanine ligase(ADP-forming) | H(+) + UDP-N-acetylmuramoyl-L-alanyl-D-glutamyl-6-carboxy-L-lysyl-D-alanyl-D-alanine + ADP + phosphate ⇌ UDP-N-acetylmuramoyl-L-alanyl-D-gamma-glutamyl-meso-2,6-diaminoheptanedioate(4-) + ATP + D-alanyl-D-alanine | intracellular | 6.3.2.10, 6.3.2.15 | BTH_RS17890 or MetaCyc_GJMY_1114_MONOMER | -
D-alanine:D-alanine ligase (ADP-forming) | H(+) + D-alanyl-D-alanine + ADP + phosphate ⇌ 2 D-alanine zwitterion + ATP | intracellular | 6.3.2.4 | BTH_RS17920 or MetaCyc_GJMY_1120_MONOMER | -
UDP-N-acetylmuramoyl-L-alanyl-D-glutamyl-L-lysine:alanyl-D-alanine ligase (ADP-forming) | H(+) + ADP + UDP-N-acetyl-alpha-D-muramoyl-L-alanyl-gamma-D-glutamyl-L-lysyl-D-alanyl-D-alanine + phosphate ⇌ ATP + D-alanyl-D-alanine + UDP-N-acetylmuramoyl-L-alanyl-D-gamma-glutamyl-L-lysine(3-) | intracellular | 6.3.2.10 | BTH_RS17890 | -
UDP-N-acetylmuramoyl-L-alanyl-D-glutamate:(L)-meso-2,6-diaminoheptanedioate gamma-ligase (ADP-forming) | H(+) + UDP-N-acetylmuramoyl-L-alanyl-D-gamma-glutamyl-meso-2,6-diaminoheptanedioate(4-) + ADP + phosphate ⇌ ATP + meso-2,6-diaminopimelic acid dizwitterion + UDP-N-acetylmuramoyl-L-alanyl-D-glutamate(4-) | intracellular | 6.3.2.13 | BTH_RS17885 or MetaCyc_GJMY_1113_MONOMER | -
UDP-N-acetylmuramoyl-L-alanine:D-glutamate ligase(ADP-forming) | H(+) + ADP + phosphate + UDP-N-acetylmuramoyl-L-alanyl-D-glutamate(4-) ⇌ UDP-N-acetylmuramoyl-L-alaninate(3-) + ATP + D-glutamate | intracellular | 6.3.2.9 | murD or MetaCyc_GJMY_1116_MONOMER | -
UDP-N-acetylmuramate:L-alanine ligase (ADP-forming) | H(+) + UDP-N-acetylmuramoyl-L-alaninate(3-) + ADP + phosphate ⇌ ATP + L-alanine zwitterion + UDP-N-acetyl-alpha-D-muramate | intracellular | 6.3.2.8 | murC or MetaCyc_GJMY_1119_MONOMER | -
UDP-N-acetylmuramate:NADP+ oxidoreductase | H(+) + NADH(2-) + UDP-N-acetyl-3-O-(1-carboxylatovinyl)-alpha-D-glucosamine ⇌ UDP-N-acetyl-alpha-D-muramate + NAD(+) | intracellular | 1.1.1.158 | murB | -
UDP-N-acetylmuramate:NADP+ oxidoreductase | H(+) + UDP-N-acetyl-3-O-(1-carboxylatovinyl)-alpha-D-glucosamine + NADPH ⇌ NADP(+) + UDP-N-acetyl-alpha-D-muramate | intracellular | 1.1.1.158 | murB or MetaCyc_GJMY_731_MONOMER | -
undecaprenyl-diphosphate phosphohydrolase | H2O + Undecaprenyl diphosphate ⇌ H(+) + ditrans,octacis-undecaprenyl phosphate + phosphate | intracellular | 3.6.1.27 | BTH_RS26230 or MetaCyc_GJMY_1512_MONOMER or MetaCyc_GJMY_2751_MONOMER | -
UDPMurAc(oyl-L-Ala-D-gamma-Glu-L-Lys-D-Ala-D-Ala):undecaprenyl-phosphate phospho-N-acetylmuramoyl-pentapeptide-transferase | undecaprenyldiphosphonato-N-acetylmuramoyl-L-alanyl-D-gamma-glutamyl-L-lysyl-D-alanyl-D-alanine + UMP(2-) ⇌ UDP-N-acetyl-alpha-D-muramoyl-L-alanyl-gamma-D-glutamyl-L-lysyl-D-alanyl-D-alanine + ditrans,octacis-undecaprenyl phosphate | intracellular | 2.7.8.13 | mraY | -
UDP-N-acetylmuramoyl-L-alanyl-gamma-D-glutamyl-meso-2,6-diaminopimeloyl-D-alanyl-D-alanine:undecaprenyl-phosphate phospho-N-acetylmuramoyl-pentapeptide-transferase | UDP-N-acetylmuramoyl-L-alanyl-D-glutamyl-6-carboxy-L-lysyl-D-alanyl-D-alanine + ditrans,octacis-undecaprenyl phosphate ⇌ N-acetylmuramoyl-L-alanyl-D-glutamyl-meso-2,6-diaminopimelyl-D-alanyl-D-alanine-diphosphoundecaprenol + UMP(2-) | intracellular | 2.7.8.13 | mraY or MetaCyc_GJMY_1115_MONOMER | -
UDP-N-acetyl-D-glucosamine:undecaprenyl-diphospho-N-acetylmuramoyl-L-alanyl-gamma-D-glutamyl-meso-2,6-diaminopimeloyl-D-alanyl-D-alanine 4-beta-N-acetylglucosaminlytransferase | H(+) + N-acetylmuramoyl-L-alanyl-D-glutamyl-meso-2,6-diaminopimelyl-D-alanyl-D-alanine-diphosphoundecaprenyl-N-acetylglucosamine + UDP ⇌ N-acetylmuramoyl-L-alanyl-D-glutamyl-meso-2,6-diaminopimelyl-D-alanyl-D-alanine-diphosphoundecaprenol + UDP-N-acetyl-alpha-D-glucosamine(2-) | intracellular | 2.4.1.227 | murG or MetaCyc_GJMY_1118_MONOMER | -
Phosphoenolpyruvate:UDP-N-acetyl-D-glucosamine 1-carboxyvinyl-transferase | UDP-N-acetyl-alpha-D-glucosamine(2-) + phosphoenolpyruvate ⇌ UDP-N-acetyl-3-O-(1-carboxylatovinyl)-alpha-D-glucosamine + phosphate | intracellular | 2.5.1.7 | murA or BTH_RS07235 or MetaCyc_GJMY_4750_MONOMER or MetaCyc_GJMY_2995_MONOMER | -
UDP-N-acetyl-D-glucosamine:N-acetyl-alpha-D-muramyl(oyl-L-Ala-gamma-D-Glu-L-Lys-D-Ala-D-Ala)-diphosphoundecaprenol 4-beta-N-acetylglucosaminlytransferase | H(+) + undecaprenyldiphosphonato-N-acetyl-(N-acetylglucosaminyl)muramoyl-L-alanyl-gamma-D-glutamyl-L-lysyl-D-alanyl-D-alanine + UDP ⇌ undecaprenyldiphosphonato-N-acetylmuramoyl-L-alanyl-D-gamma-glutamyl-L-lysyl-D-alanyl-D-alanine + UDP-N-acetyl-alpha-D-glucosamine(2-) | intracellular | 2.4.1.227 | murG or MetaCyc_GJMY_1118_MONOMER | -
ATP:undecaprenol phosphotransferase | H(+) + ADP + ditrans,octacis-undecaprenyl phosphate ⇌ ATP + di-trans,poly-cis-undecaprenol | intracellular | 2.7.1.66 | BTH_RS19915 | -